# Folate transport and metabolism - Drosophila arizonae
KEGG pathway daz04981
Organism: Drosophila arizonae (Eukaryotes > Animals > Insects > Diptera)
The steps and any description are KEGG's general ones. This genome's genes are matched to them by orthology.
Class: Organismal Systems > Digestive system

## Genes
108609340: uncharacterized protein LOC108609340 [K14613]
108617102: uncharacterized protein LOC108617102 [K14613]
108617103: tetracycline resistance protein, class A [K14613]
108617104: proton-coupled folate transporter isoform X1 [K14613]
Mthfs (108616515): 5-formyltetrahydrofolate cyclo-ligase [K01934; EC 6.3.3.2]
pug (108608669): C-1-tetrahydrofolate synthase, cytoplasmic isoform X1 [K00288; EC 1.5.1.5, 3.5.4.9, 6.3.4.3]
MRP (108610377): multidrug resistance-associated protein 1 isoform X1 [K05665; EC 7.6.2.3]
E23 (108610864): ABC transporter G family member 21 isoform X1 [K05681]
Fpgs2 (108611822): putative folylpolyglutamate synthase [K01930; EC 6.3.2.17]
Fpgs1 (108618578): folylpolyglutamate synthase, mitochondrial [K01930; EC 6.3.2.17]
Dhfr (108613433): dihydrofolate reductase [K00287; EC 1.5.1.3]
Shmt (108619692): serine hydroxymethyltransferase, cytosolic [K00600; EC 2.1.2.1]
Ts (108612083): thymidylate synthase [K00560; EC 2.1.1.45]
108610970: probable multidrug resistance-associated protein lethal(2)03659 isoform X1 [K05673]
108613743: probable multidrug resistance-associated protein lethal(2)03659 isoform X1 [K05673]
Mrp5 (108614312): probable multidrug resistance-associated protein lethal(2)03659 [K05673]
108615748: probable multidrug resistance-associated protein lethal(2)03659 isoform X1 [K05673]
rdog (108615971): probable multidrug resistance-associated protein lethal(2)03659 [K05673]
108615981: probable multidrug resistance-associated protein lethal(2)03659 [K05673]
Cftr (108620731): multidrug resistance-associated protein 4 [K05673]
Bhmt (108610535): homocysteine S-methyltransferase [K00547; EC 2.1.1.10]
108610537: homocysteine S-methyltransferase [K00547; EC 2.1.1.10]
108614675: methylenetetrahydrofolate reductase
